A KEGG organism pathway
Organism: Companilactobacillus futsaii (Prokaryotes > Bacteria > Bacilli > Companilactobacillus)
The steps and any description are KEGG's general ones. This genome's genes are matched to them by orthology.

Reaction sequence 1
Step 1: L-Serine => O-Acetyl-L-serine. L-Serine + Acetyl-CoA <=> O-Acetyl-L-serine + CoA (R00586, EC 2.3.1.30). Catalysed by serine O-acetyltransferase: FG051_03150.
Step 2: O-Acetyl-L-serine + Hydrogen sulfide => L-Cysteine. O-Acetyl-L-serine + Hydrogen sulfide <=> L-Cysteine + Acetate (R00897, EC 2.5.1.47). Catalysed by cysteine synthase: cysK (FG051_03145), FG051_11650.

Further reactions
- 3'-Phosphoadenylyl sulfate => Adenylyl sulfate. 3'-Phosphoadenylyl sulfate + H2O <=> Adenylyl sulfate + Orthophosphate (R00508, EC 3.1.3.7). Catalysed by bifunctional oligoribonuclease and PAP phosphatase NrnA: FG051_00390, FG051_09240.

Other genes on the map
- FG051_01210: aliphatic sulfonate ABC transporter substrate-binding protein [K15553]
- FG051_01235: ABC transporter permease subunit [K15554]
- FG051_01230: ABC transporter ATP-binding protein [K15555; EC 7.6.2.14]

Name of this pathway: Sulfur metabolism - Companilactobacillus futsaii
KEGG pathway lft00920
Class: Metabolism > Energy metabolism

Sulfur is an essential element for life and the metabolism of organic sulfur compounds plays an important role in the global sulfur cycle. Sulfur occurs in various oxidation states ranging from +6 in sulfate to -2 in sulfide (H2S). Sulfate reduction can occur in both an energy consuming assimilatory pathway and an energy producing dissimilatory pathway. The assimilatory pathway, which is found in a wide range of organisms, produces reduced sulfur compounds for the biosynthesis of S-containing amino acids and does not lead to direct excretion of sulfide. In the dissimilatory pathway, which is restricted to obligatory anaerobic bacterial and archaeal lineages, sulfate (or sulfur) is the terminal electron acceptor of the respiratory chain producing large quantities of inorganic sulfide. Both pathways start from the activation of sulfate by reaction with ATP to form adenylyl sulfate (APS). In the assimilatory pathway APS is converted to 3'-phosphoadenylyl sulfate (PAPS) and then reduced to sulfite, and sulfite is further reduced to sulfide by the assimilatory sulfite reductase. In the dissimilatory pathway APS is directly reduced to sulfite, and sulfite is further reduced to sulfide by the dissimilatory sulfite reductase. The capacity for oxidation of sulfur is quite widespread among bacteria and archaea, comprising phototrophs and chemolithoautotrophs. The SOX (sulfur-oxidation) system is a well-known sulfur oxidation pathway and is found in both photosynthetic and non-photosynthetic sulfur-oxidizing bacteria. Green sulfur bacteria and purple sulfur bacteria carry out anoxygenic photosynthesis with reduced sulfur compounds such as sulfide and elemental sulfur, as well as thiosulfate (in some species with the SOX system), as the electron donor for photoautotrophic growth. In some chemolithoautotrophic sulfur oxidizers (such as Thiobacillus denitrificans), it has been suggested that dissimilatory sulfur reduction enzymes operate in the reverse direction, forming a sulfur oxidation pathway from sulfite to APS and then to sulfate.

Modules complete in this genome
- Cysteine biosynthesis, serine => cysteine (M00021)
